Lipid metabolism > glycerolipid biosynthesis > triacylglycerol > acyl-CoA:diacylglycerol acyltransferase activities > acyl-CoA:diacylglycerol acyltransferase (DGAT1)
Citrus clementina, MapMan bin assignment (PLAZA 5.0)

Identifier: 5.2.3.1.1
Parent bin: Lipid metabolism > glycerolipid biosynthesis > triacylglycerol > acyl-CoA:diacylglycerol acyltransferase activities

Genes assigned to this bin (1):
- LOC18054501 (diacylglycerol O-acyltransferase 1)
